One subsystem of EMBL GEMs Hydrocarboniphaga effusa AP103, a genome-scale metabolic model of Hydrocarboniphaga effusa AP103: 9 reactions and 12 genes.
The model file names no subsystems; reactions are grouped by the subsystem or pathway that their identifiers have in BiGG, VMH, KEGG or MetaCyc, so a group may be only a fragment of its pathway.

1. D-serine dehydrogenase
   NADP+ + D-Serine <=> 2-Aminomalonate semialdehyde + H+ + NADPH  (cytosol)
   Genes: WP_007184834.1

2. L-serine dehydrogenase, EC 1.1.1.276
   NADP+ + L-Serine <=> 2-Aminomalonate semialdehyde + H+ + NADPH  (cytosol)
   Genes: WP_007184039.1 or WP_007184834.1

3. Glycerate kinase, EC 2.7.1.31
   ATP + (R)-Glycerate => D-Glycerate 2-phosphate + ADP + H+  (cytosol)
   Genes: WP_007183622.1

4. Phosphoglycerate dehydrogenase, EC 1.1.1.95
   3-Phospho-D-glycerate + NAD+ => 3-Phosphohydroxypyruvate + H+ + NADH  (cytosol)
   Genes: WP_007183623.1 or WP_007186285.1 or WP_007186986.1

5. Phosphoserine transaminase, EC 2.6.1.52
   3-Phosphohydroxypyruvate + L-Glutamate => 2-Oxoglutarate + O-Phospho-L-serine  (cytosol)
   Genes: WP_007186985.1

6. Phosphoserine phosphatase (L-serine), EC 3.1.3.3
   H2O + O-Phospho-L-serine => Phosphate + L-Serine  (cytosol)
   Genes: WP_007185238.1 or WP_007185377.1 or WP_007187029.1

7. Glycine hydroxymethyltransferase, reversible, EC 2.1.2.1
   L-Serine + 5,6,7,8-Tetrahydrofolate <=> Glycine + H2O + 5,10-Methylenetetrahydrofolate  (cytosol)
   Genes: WP_007185997.1

8. Glycine C-acetyltransferase, EC 2.3.1.37
   Acetyl-CoA + Glycine <=> L-2-Amino-3-oxobutanoate + CoA  (cytosol)

9. L-serine deaminase, EC 4.3.1.19
   L-Serine => Ammonium + Pyruvate  (cytosol)
   Genes: WP_007185935.1

Genes: WP_007184834.1, WP_007185997.1, WP_007183622.1, WP_007184039.1, WP_007183623.1, WP_007186285.1, WP_007186986.1, WP_007186985.1, WP_007185238.1, WP_007185377.1, WP_007187029.1, WP_007185935.1

Subsystem: Glycine and Serine Metabolism